Path2Models BMID000000140464: Nicotinate and nicotinamide metabolism
Organism: Plasmodium knowlesi (strain H)
4 reactions and 2 genes.
The model assigns no subsystems; reactions are grouped by the KEGG pathway of their KEGG reaction, so a group may be only a fragment of its pathway. Arrows are two-way because the pipeline did not curate directions.

1. Deamido-NAD+:L-glutamine amido-ligase (AMP-forming) (MNXR33034_i), EC 6.3.1.5, 6.3.5.1
   H2O + ATP + deamido-NAD(2-) + L-glutamine zwitterion <-> H(+) + diphosphate(3-) + AMP + NAD(+) + L-glutamate  (intracellular)
   Genes: PKNH_0724800
   KEGG R00257

2. NADPH:NAD+ oxidoreductase (MNXR3771_i), EC 1.6.1.1, 1.6.1.2
   NADPH + NAD(+) <-> NADH(2-) + NADP(+)  (intracellular)
   Genes: PKNH_1228600
   KEGG R00112

3. ATP:NAD+ 2'-phosphotransferase (MNXR3759_i), EC 2.7.1.23
   H(+) + NADP(+) + ADP <-> ATP + NAD(+)  (intracellular)
   Genes: PKNH_1228600
   KEGG R00104

4. deamido-NAD+:ammonia ligase (AMP-forming) (MNXR3769_i), EC 6.3.1.5, 6.3.5.1
   H(+) + diphosphate(3-) + AMP + NAD(+) <-> NH4(+) + ATP + deamido-NAD(2-)  (intracellular)
   Genes: PKNH_0724800
   KEGG R00189